Organism: Homo sapiens
Evidence: text mining, prediction, high-throughput screens or automatic expansion of pathway diagrams; not curated as such by hand

Text-mined or predicted regulation:
1. CDK5 (Cyclin-dependent kinase 5) acts on [this gene product] [Sparser; PMID 28717189]
2. [this gene product] ([this gene product]) induces transcription of [this gene product] [ExTRI; PMID 17110785, 17884689, 21723843, 23510626]
3. PRDM1 (PR domain zinc finger protein 1) induces transcription of [this gene product] [GEREDB; PMID 12150891, 16824134]
4. ESR1 (Estrogen receptor) regulates transcription of [this gene product] [HTRIdb, PAZAR, DoRothEA confidence D; PMID 18414489]
5. PITX2 (Pituitary homeobox 2) induces transcription of [this gene product] [ExTRI; PMID 23510626]
6. Transcription factors without a cited paper, each regulates transcription of [this gene product]: ARID2, ATF4, VDR [ReMap, DoRothEA confidence D]; CTCF, E2F4, ETS1, FOS, FOXA1, GATA3, HNF4A, RUNX1, STAT1, TAL1, TFAP2C [PAZAR, DoRothEA confidence D]; TAF1 [ENCODE-proximal]
7. Phosphorylation at Ser68 by CDK5 [Sparser; PMID 28717189]

Target: XBP1
Identifier: P17861
Protein name: X-box-binding protein 1